Organism: Blastococcus haudaquaticus. Proteins placed by automatic annotation (unreviewed entries).

Sub-pathway: thiamine diphosphate from thiamine phosphate
Step 1 of 1: thiamine-phosphate kinase (EC 2.7.4.16). Genes: thiL (SAMN06272739_0133, A0A286GBY5)
  thiamine phosphate + ATP = thiamine diphosphate + ADP [RHEA:15913]

Pathway: thiamine diphosphate biosynthesis (cofactor biosynthesis) in Blastococcus haudaquaticus.
